Pathway: Vitamin B6 metabolism - Phaeobacter gallaeciensis DSM 26640
KEGG pathway pgd00750
Organism: Phaeobacter gallaeciensis DSM 26640 (Prokaryotes > Bacteria > Alphaproteobacteria > Phaeobacter)
Genes are placed on KEGG's reference pathway by orthology. The organism may not use every step.
Class: Metabolism > Metabolism of cofactors and vitamins

[Pyridoxal phosphate biosynthesis, erythrose-4P => pyridoxal-P (module M00124, partly present)]
(1) D-Erythrose 4-phosphate <=> 4-Phospho-D-erythronate. Reaction R01825. No gene is listed for this step.
(2) 4-Phospho-D-erythronate <=> 2-Oxo-3-hydroxy-4-phosphobutanoate. Reaction R04210. No gene is listed for this step.
(3) 2-Oxo-3-hydroxy-4-phosphobutanoate <=> O-Phospho-4-hydroxy-L-threonine. O-Phospho-4-hydroxy-L-threonine + 2-Oxoglutarate <=> 2-Oxo-3-hydroxy-4-phosphobutanoate + L-Glutamate (R05085, EC 2.6.1.52). Catalysed by phosphoserine aminotransferase: Gal_03683.
(4) O-Phospho-4-hydroxy-L-threonine => 2-Amino-3-oxo-4-phosphonooxybutyrate. O-Phospho-4-hydroxy-L-threonine + NAD+ <=> 2-Amino-3-oxo-4-phosphonooxybutyrate + NADH + H+ (R05681, EC 1.1.1.262). Catalysed by 4-hydroxythreonine-4-phosphate dehydrogenase: Gal_01445.
(5) 2-Amino-3-oxo-4-phosphonooxybutyrate => 3-Amino-2-oxopropyl phosphate. 2-Amino-3-oxo-4-phosphonooxybutyrate <=> 3-Amino-2-oxopropyl phosphate + CO2 (R07406, EC 1.1.1.262). Catalysed by 4-hydroxythreonine-4-phosphate dehydrogenase: Gal_01445.
(6) 3-Amino-2-oxopropyl phosphate => Pyridoxine phosphate. 3-Amino-2-oxopropyl phosphate + 1-Deoxy-D-xylulose 5-phosphate <=> Pyridoxine phosphate + Orthophosphate + 2 H2O (R05838, EC 2.6.99.2). Catalysed by pyridoxine 5-phosphate synthase: Gal_00237.
(7) Pyridoxine phosphate => Pyridoxal phosphate. Pyridoxine phosphate + Oxygen <=> Hydrogen peroxide + Pyridoxal phosphate (R00278, EC 1.4.3.5). Catalysed by pyridoxamine 5'-phosphate oxidase: Gal_01663.

[Further reactions]
- O-Phospho-4-hydroxy-L-threonine => 4-Hydroxy-L-threonine. O-Phospho-4-hydroxy-L-threonine + H2O <=> 4-Hydroxy-L-threonine + Orthophosphate (R05086, EC 4.2.3.1). Catalysed by threonine synthase: Gal_02874.
- Pyridoxine <=> Pyridoxal. Pyridoxine + Oxygen <=> Pyridoxal + Hydrogen peroxide (R01711, EC 1.4.3.5). Catalysed by pyridoxamine 5'-phosphate oxidase: Gal_01663.
- Pyridoxamine phosphate => Pyridoxal phosphate. Pyridoxamine phosphate + H2O + Oxygen <=> Pyridoxal phosphate + Ammonia + Hydrogen peroxide (R00277, EC 1.4.3.5). Catalysed by pyridoxamine 5'-phosphate oxidase: Gal_01663.
- Pyridoxamine <=> Pyridoxal. Pyridoxamine + H2O + Oxygen <=> Pyridoxal + Ammonia + Hydrogen peroxide (R01710, EC 1.4.3.5). Catalysed by pyridoxamine 5'-phosphate oxidase: Gal_01663.
